Pathway: perindopril pharmacodynamics pathway
Species: Rattus rattus
Database: Rat Genome Database Pathway Ontology annotations
Description: The pathway of perindopril-target interaction and of the biochemical or physiological responses to drug. The drug is an ACE inhibitor used for the treatment of hypertension and also for other cardiovascular and kidney diseases. Genetic variations can cause differences in the response of the organism to the drug.
Identifier: PW:0001718
Parent terms: is a ACE inhibitor pharmacodynamics pathway; is a perindopril drug pathway
Evidence codes: ISO sequence orthology

Genes annotated directly (3):
- Agtr1 (angiotensin II receptor type 1): ISO from SMPDB
- Agt (angiotensinogen): ISO from SMPDB
- Ren (renin): ISO from SMPDB
